Lysine biosynthesis in Yinghuangia ASG 101

Genome GCF_021165735.1 (Actinomycetota); 12 of 12 orthologous groups present.

- MetL1, Aspartate kinase (COG0527; EC 2.7.2.4): LO772_RS18995 (WP_231773220.1, 422 aa)
- Asd, Aspartate-semialdehyde dehydrogenase (COG0136; EC 1.2.1.11): LO772_RS19000 (WP_231773221.1, 354 aa)
- DapA, 4-hydroxy-tetrahydrodipicolinate synthase (COG0329; EC 4.3.3.7): LO772_RS23885 (WP_231774077.1, 299 aa)
- DapB, 4-hydroxy-tetrahydrodipicolinate reductase (COG0289; EC 1.17.1.8): LO772_RS23860 (WP_231774072.1, 250 aa)
- DapD, Tetrahydrodipicolinate N-succinyltransferase (COG2171; EC 2.3.1.117): LO772_RS25990 (WP_231774453.1, 328 aa)
- AbgB, N-acetyldiaminopimelate deacetylase (COG1473; EC 3.5.1.47): LO772_RS13295 (WP_231779532.1, 394 aa), LO772_RS22625 (WP_231773859.1, 408 aa)
- DapF, Diaminopimelate epimerase (COG0253; EC 5.1.1.7): LO772_RS10110 (WP_231778060.1, 286 aa)
- LysA, Diaminopimelate decarboxylase (COG0019; EC 4.1.1.20): LO772_RS12170 (WP_231779515.1, 462 aa), LO772_RS29410 (WP_231779777.1, 412 aa)
- ARO8, 2-aminoadipate aminotransferase (COG1167; EC 2.6.1.39): LO772_RS01155 (WP_231776406.1, 501 aa), LO772_RS04470 (WP_231777033.1, 438 aa), LO772_RS17960 (WP_231773042.1, 440 aa), LO772_RS18505 (WP_231779619.1, 351 aa), LO772_RS20940 (WP_231773562.1, 467 aa), LO772_RS26680 (WP_231774567.1, 492 aa)
- LysX, LysW-2-aminoadipate ligase (COG0189; EC 6.3.2.43): LO772_RS04400 (WP_231777020.1, 306 aa), LO772_RS06675 (WP_231777445.1, 440 aa), LO772_RS14920 (WP_231778887.1, 322 aa), LO772_RS17190 (WP_231779283.1, 262 aa), LO772_RS17195 (WP_231779284.1, 292 aa), LO772_RS21535 (WP_231773674.1, 139 aa), LO772_RS25415 (WP_231774354.1, 399 aa), LO772_RS30825 (WP_231775308.1, 330 aa)
- Lys2b, 2-aminoadipate reductase (COG3320; EC 1.2.1.31): LO772_RS01640 (WP_231776493.1, 2598 aa)
- Saccharopine reductase, EC 1.5.1.10 (COG1748): LO772_RS01870 (WP_231776537.1, 380 aa)
